# Cytoskeleton organisation > actin and tubulin folding > post-CCT Tubulin folding pathway > TFC tubulin folding cofactors > cofactor (TFC-E)

Organism: Brassica oleracea
Source: MapMan bin assignment (PLAZA 5.0)

Genes assigned to this bin (2):
- BolC2t08946H
- BolC6t39611H

Identifier: 20.3.3.1.5
Parent bin: Cytoskeleton organisation > actin and tubulin folding > post-CCT Tubulin folding pathway > TFC tubulin folding cofactors
